urate conversion to allantoin I

Organism: Chlamydomonas reinhardtii
Source: ChlamyCyc 9.0 (computationally predicted pathway/genome database)

Identifier: PWY-5691
Pathway class: Urate Degradation
Part of: superpathway of purines degradation in plants
Linked pathways: (S)-(+)-allantoin -> Allantoin Degradation
Evidence: computational, experimental
References: PMID 1998721

Summary:
Supporting evidence for this pathway in Chlamydomonas reinhardtii: This pathway is on the list of Accept-If-Predicted Pathways (AIPP) generated for the COMET project, which includes pathways that are present widely throughout the plant kingdom. The AIPP list contains pathways that are automatically accepted if they are predicted for any plant species database. However, AIPP pathways are not automatically imported into databases if they are not predicted by the Pathologic program.

Summary from MetaCyc:

Note: The existence of this pathway in Chlamydomonas reinhardtii has been computationally predicted. A preliminary review by a curator, based on various criteria, indicates that the pathway might be relevant in this species. Nevertheless, experimental evidence to support the existence of this pathway in the Chlamydomonas genus has not been found through a literature scan. For more information about the pathway please refer to the corresponding PlantCyc pathway linked from this page. 

Summary from MetaCyc:

The purine degradation pathway plays an important role in nitrogen metabolism in most organisms. The final product of de novo purine biosynthesis, IMP, is degraded through sequential enzymatic steps into urate, which contains a high level of nitrogen [PMID 11891236] (see purine nucleotides degradation I (plants)). In most organisms, including some bacteria, plants, and certain animals, urate is metabolized via a common pathway, producing the stereospecific form (S)-(+)-allantoin as the final product [PMID 16317038]. Some organisms that are not able to degrade urate include humans, apes, birds and reptiles [PMID 16462750].

It has previously been thought that allantoin is formed from urate in a single step, catalyzed by urate oxidase. However, it is now established that the process involves three different enzymes [PMID 16462750]. In the first step of the pathway urate is oxidized to (S)-5-hydroxyisourate. The oxidation can be carried out by two distinct enzymes: eukaryotes and some bacteria use EC 1.7.3.3, as described in this pathway variant, while some prokaryotes possess EC 1.14.13.113, as described in urate conversion to allantoin II [PMID 23760935].

(S)-5-hydroxyisourate is relatively unstable, and indeed decomposes in vitro to yield allantoin. However, this spontaneous reaction is unlikely to be physiologically relevant, because spontaneous decomposition yields racemic allantoin, while organisms contain mostly the (S)-(+)-allantoin enantiomer.

An enzyme that catalyzes the hydrolysis of the N1-C6 bond of (S)-5-hydroxyisourate, forming (S)-2-oxo-4-hydroxy-4-carboxy-5-ureidoimidazoline, has been discovered and isolated from Glycine max [PMID 10567345]. An enzyme that catalyzes the decarboxylation of (S)-2-oxo-4-hydroxy-4-carboxy-5-ureidoimidazoline to (S)-(+)-allantoin was first discovered in mouse [PMID 16462750] and later purified from Arabidopsis thaliana [PMID 20167108, 20511299], Bacillus subtilis [PMID 17567580] and Klebsiella pneumoniae [PMID 20826786].

This pathway is part of various metaboilc processes, including both degradative pathways, such as the degradation of purines to glyoxylate and urea or ammonia, and biosynthetic pathways, such as the plant biosynthesis of ureides, which is part of the mechanism used by tropical legumes to trasport the nitrogen fixed by their bacterial symbionts in the root nodules to the rest of the plant (see ureide biosynthesis).

Steps:
1. urate + oxygen + H2O => (S)-5-hydroxyisourate + hydrogen peroxide (EC 1.7.3.3; URATE-OXIDASE-RXN)
   no enzyme is linked to this step in the database
2. (S)-5-hydroxyisourate + H2O => H+ + (S)-2-oxo-4-hydroxy-4-carboxy-5-ureidoimidazoline (EC 3.5.2.17; 3.5.2.17-RXN)
   enzyme: 5-hydroxyisourate hydrolase, encoded by Cre17.g735950; evidence: computational
3. H+ + (S)-2-oxo-4-hydroxy-4-carboxy-5-ureidoimidazoline => (S)-(+)-allantoin + CO2 (EC 4.1.1.97; RXN-6201)
   enzyme: 5-hydroxy-2-oxo-4-ureido-2,5-dihydro-1H imidazole-5-carboxylate decarboxylase, encoded by Cre17.g735950; evidence: computational

Genes (1): Cre17.g735950
